MapMan bin: Protein modification > targeting peptide maturation > mitochondrion > IMP inner mitochondrial membrane signal peptidase heterodimer
Species: Digitaria exilis
Database: MapMan bin assignment (PLAZA 5.0)
Identifier: 18.11.2.1
Parent bin: Protein modification > targeting peptide maturation > mitochondrion
Child terms with annotated genes: Protein modification > targeting peptide maturation > mitochondrion > IMP inner mitochondrial membrane signal peptidase heterodimer > component IMP1 (2); Protein modification > targeting peptide maturation > mitochondrion > IMP inner mitochondrial membrane signal peptidase heterodimer > component IMP2 (3)

Protein modification > targeting peptide maturation > mitochondrion > IMP inner mitochondrial membrane signal peptidase heterodimer > component IMP1 (2):
- Dexi8A01G0015820
- Dexi8B01G0013960

Protein modification > targeting peptide maturation > mitochondrion > IMP inner mitochondrial membrane signal peptidase heterodimer > component IMP2 (3):
Dexi7A01G0000730 Dexi9A01G0047080 DexiUA01G0014020
